One subsystem of Gemmobacter-aquarius (paromita98/RECONSTRUCTION-OF-GENOME-SCALE-METABOLIC-MODEL), a genome-scale metabolic model of Paragemmobacter aquarius: 9 reactions.

1. 4-hydroxybenzoate,NADPH:oxygen oxidoreductase (3-hydroxylating), EC 1.14.13.2
   H+ + O2 + NADPH + 4-Hydroxybenzoate → H2O + NADP + Protocatechuate  (cytosol)

2. Vanillin: NAD oxidoreductase (34dhbald), EC 1.2.1.67
   H2O + NAD + Protocatechualdehyde ⇌ H+ + NADH + Protocatechuate  (cytosol)

3. 4-Coumarate:CoA ligase (AMP-forming), EC 6.2.1.12
   ATP + CoA + 4-Coumarate → PPi + H+ + AMP + 4-Coumaroyl-CoA  (cytosol)

4. Caffeate:CoA ligase (AMP-forming), EC 6.2.1.12
   ATP + CoA + Caffeate → PPi + H+ + AMP + Caffeoyl-CoA  (cytosol)

5. Ferulate:CoA ligase (AMP-forming), EC 6.2.1.34
   ATP + CoA + Ferulate → PPi + H+ + AMP + Feruloyl-CoA  (cytosol)

6. Sinapate:CoA ligase (AMP-forming), EC 6.2.1.12
   ATP + CoA + Sinapate → PPi + H+ + AMP + Sinapoyl-CoA  (cytosol)

7. trans-Cinnamate:CoA ligase (AMP-forming), EC 6.2.1.12
   ATP + CoA + (E)-Cinnamate → PPi + H+ + AMP + Cinnamoyl-CoA  (cytosol)

8. vanillin:NAD oxidoreductase, EC 1.2.1.67
   H2O + NAD + Vanillin → 2 H+ + NADH + Vanillate  (cytosol)

9. 4-coumarate:CoA ligase (AMP-forming), EC 6.2.1.12
   ATP + CoA + 5-Hydroxyferulate → PPi + AMP + 5-Hydroxyferuloyl-CoA  (cytosol)

Subsystem: 4-coumarate degradation (aerobic)